# Aminoacyl-tRNA biosynthesis - Rickettsia lanei HLP 7421
KEGG pathway rld00970
Organism: Rickettsia lanei HLP 7421
Derived from the reference map by orthology, which does not show that the pathway is active here.
Only part of this genome's gene assignments is listed here.
Class: Genetic Information Processing > Translation

Reactions:
* L-Asparaginyl-tRNA(Asn) => L-Aspartyl-tRNA(Asn). L-Asparaginyl-tRNA(Asn) + L-Glutamate + Orthophosphate + ADP <=> L-Aspartyl-tRNA(Asn) + L-Glutamine + ATP + H2O (R04212, EC 6.3.5.6). Catalysed by aspartyl-tRNA(Asn)/glutamyl-tRNA(Gln) amidotransferase subunit B: gatB (ACHBLB_03560).
* Glutaminyl-tRNA => L-Glutamyl-tRNA(Gln). Glutaminyl-tRNA + L-Glutamate + Orthophosphate + ADP <=> L-Glutamyl-tRNA(Gln) + L-Glutamine + ATP + H2O (R03905, EC 6.3.5.7). Catalysed by aspartyl-tRNA(Asn)/glutamyl-tRNA(Gln) amidotransferase subunit B: gatB.
* L-Glutamate => L-Glutamyl-tRNA(Glu). tRNA(Glu) + L-Glutamate + ATP <=> L-Glutamyl-tRNA(Glu) + Diphosphate + AMP (R05578, EC 6.1.1.17). Catalysed by glutamyl-tRNA synthetase: gltX (ACHBLB_00240), gltX (ACHBLB_04940).
